IMP biosynthesis via salvage pathway in Gouania willdenowi

Class: Purine metabolism. Proteins placed by automatic annotation (unreviewed entries).

Sub-pathway: IMP from AMP
Step 1 of 1: AMP deaminase (EC 3.5.4.6). Genes: LOC114464204 (A0A8C5ELI9), LOC114463335 (A0A8C5EMN7), ampd3a (A0A8C5GVA4), ampd1 (A0A8C5HWN2), ampd2b (A0A8C5HXF2)
  AMP + H2O + H(+) = IMP + NH4(+) [RHEA:14777]

Sub-pathway: IMP from hypoxanthine
Step 1 of 1: hypoxanthine phosphoribosyltransferase (EC 2.4.2.8). Genes: prtfdc1b (A0A8C5HAR0)
  IMP + diphosphate = hypoxanthine + 5-phospho-alpha-D-ribose 1-diphosphate [RHEA:17973]
Step 1 of 1: hypoxanthine phosphoribosyltransferase (EC 2.4.2.8). Genes: hprt1l (A0A8C5DCI2), hprt1 (A0A8C5I409)
  IMP + diphosphate = hypoxanthine + 5-phospho-alpha-D-ribose 1-diphosphate [RHEA:17973]
  GMP + diphosphate = guanine + 5-phospho-alpha-D-ribose 1-diphosphate [RHEA:25424]
Step 1 of 1: hypoxanthine phosphoribosyltransferase (EC 2.4.2.8). Genes: hprt1l (A0A8C5DFT7), hprt1 (A0A8C5I304)
  GMP + diphosphate = guanine + 5-phospho-alpha-D-ribose 1-diphosphate [RHEA:25424]
  IMP + diphosphate = hypoxanthine + 5-phospho-alpha-D-ribose 1-diphosphate [RHEA:17973]

Not placed at a step:
Other members. Genes: LOC114463335 (A0A8C5ENQ3), LOC114464204 (A0A8C5G923), ampd3a (A0A8C5GVF6), ampd2b (A0A8C5HY73), ampd1 (A0A8C5I0T7)
